Cell wall organisation > hemicellulose > arabinogalactan > biosynthesis > beta-1,3-galactosyltransferase
Selaginella moellendorffii, MapMan bin assignment (PLAZA 5.0)

Identifier: 21.2.5.1.1
Parent bin: Cell wall organisation > hemicellulose > arabinogalactan > biosynthesis

Genes assigned to this bin (7):
- SMO141G0208
- SMO119G0469
- SMO356G0677
- SMO347G0382
- SMO013G0009
- SMO167G0092
- SMO164G0058
